MapMan bin: Protein modification > glycosylation > N-linked glycosylation > oligosaccharyl transferase (OST) complex > component OST2
Species: Ceratophyllum demersum
Database: MapMan bin assignment (PLAZA 5.0)
Identifier: 18.1.1.5.2
Parent bin: Protein modification > glycosylation > N-linked glycosylation > oligosaccharyl transferase (OST) complex

Genes assigned to this bin (1):
- CDE08G0196
